A KEGG organism pathway
Organism: Paenibacillus dendritiformis (Prokaryotes > Bacteria > Bacilli > Paenibacillus)
Projected from a reference pathway through KEGG orthologs, so not all of it need apply to this organism.
Only part of this genome's gene assignments is listed here.

## Genes
* cysE (QJQ58_25510): serine O-acetyltransferase [K00640; EC 2.3.1.30]
* QJQ58_24825: MraY family glycosyltransferase [K02851; EC 2.7.8.33, 2.7.8.35]

Name of this pathway: Exopolysaccharide biosynthesis - Paenibacillus dendritiformis
KEGG pathway pdy00543
Class: Metabolism > Glycan biosynthesis and metabolism
